EMBL GEMs Basilea psittacipulmonis DSM 24701: Alanine and Aspartate Metabolism
Organism: Basilea psittacipulmonis DSM 24701
8 reactions and 6 genes.
The model file names no subsystems; reactions are grouped by the subsystem or pathway that their identifiers have in BiGG, VMH, KEGG or MetaCyc, so a group may be only a fragment of its pathway.

1. Alanine racemase, EC 5.1.1.1
   L-Alanine <=> D-Alanine  (cytosol)
   Genes: WP_038499878.1

2. D-Amino acid dehydrogenase, EC 1.4.99.1
   D-Alanine + FAD + H2O => FADH2 + Ammonium + Pyruvate  (cytosol)
   Genes: WP_051919252.1

3. L-alanine transaminase, EC 2.6.1.2
   2-Oxoglutarate + L-Alanine <=> L-Glutamate + Pyruvate  (cytosol)
   Genes: WP_038498544.1 or WP_038499883.1

4. Aspartate transaminase, EC 2.6.1.1
   2-Oxoglutarate + L-Aspartate <=> L-Glutamate + Oxaloacetate  (cytosol)
   Genes: WP_038498544.1

5. Aspartate semialdehyde dehydrogenase  irreversible, EC 1.2.1.11
   4-Phospho-L-aspartate + H+ + NADPH => L-Aspartate 4-semialdehyde + NADP+ + Phosphate  (cytosol)
   Genes: WP_038500099.1

6. L-asparaginase, EC 3.5.1.38
   L-Asparagine + H2O => L-Aspartate + Ammonium  (periplasm)
   Genes: WP_038500749.1

7. L-asparaginase, EC 3.5.1.38
   L-Asparagine + H2O => L-Aspartate + Ammonium  (cytosol)
   Genes: WP_038500749.1

8. Asparagine synthetase, EC 6.3.1.1
   L-Aspartate + ATP + Ammonium => AMP + L-Asparagine + H+ + Diphosphate  (cytosol)
   Genes: WP_038500749.1

Genes: WP_038499878.1, WP_038498544.1, WP_038499883.1, WP_038500099.1, WP_038500749.1, WP_051919252.1